# RNA biosynthesis > DNA-dependent RNA polymerase (Pol) complexes > Pol I-V shared regulatory components > subunit 9

Organism: Lupinus albus
Source: MapMan bin assignment (PLAZA 5.0)

Genes assigned to this bin (2):
- Lalb_Chr08g0234431
- Lalb_Chr18g0058831

Identifier: 15.1.6.7
Parent bin: RNA biosynthesis > DNA-dependent RNA polymerase (Pol) complexes > Pol I-V shared regulatory components
